Organism: Charadrius vociferus. Proteins placed by automatic annotation (unreviewed entries).

Sub-pathway: glutaryl-CoA from L-lysine
Step 1 of 6: saccharopine dehydrogenase (NADP(+), L-lysine-forming) (EC 1.5.1.8); saccharopine dehydrogenase (NAD(+), L-glutamate-forming) (EC 1.5.1.9). Genes: N301_10450 (A0A0A0ADE8)
  L-saccharopine + NADP(+) + H2O = L-lysine + 2-oxoglutarate + NADPH + H(+) [RHEA:19373]
  L-saccharopine + NAD(+) + H2O = (S)-2-amino-6-oxohexanoate + L-glutamate + NADH + H(+) [RHEA:24520]

Not placed at a step:
Other members. Genes: N301_02162 (A0A0A0ALV2)

Pathway: L-lysine degradation via saccharopine pathway (amino-acid degradation) in Charadrius vociferus.
